L-methionine biosynthesis via de novo pathway in Nitrosospira briensis

Class: Amino-acid biosynthesis. Proteins placed by automatic annotation (unreviewed entries).

Sub-pathway: L-homoserine from L-aspartate
Step 1 of 3: aspartate kinase (EC 2.7.2.4). Genes: SAMN05216386_2276 (A0A1I5DBZ1)
  L-aspartate + ATP = 4-phospho-L-aspartate + ADP [RHEA:23776]
Step 2 of 3: aspartate-semialdehyde dehydrogenase (EC 1.2.1.11). Genes: asd (SAMN05216386_2299, A0A1I5DDZ5)
  L-aspartate 4-semialdehyde + phosphate + NADP(+) = 4-phospho-L-aspartate + NADPH + H(+) [RHEA:24284]

Sub-pathway: O-succinyl-L-homoserine from L-homoserine
Step 1 of 1: homoserine O-succinyltransferase (EC 2.3.1.46). Genes: metXS (SAMN05216386_1705, A0A1I5BK32)
  L-homoserine + succinyl-CoA = O-succinyl-L-homoserine + CoA [RHEA:22008]

Sub-pathway: L-homocysteine from O-succinyl-L-homoserine
Step 1 of 1. Genes: metZ (SAMN05216386_2310, A0A1I5DEZ0)
  O-succinyl-L-homoserine + hydrogen sulfide = L-homocysteine + succinate [RHEA:27826]

Sub-pathway: L-methionine from L-homocysteine (MetE route)
Step 1 of 1: 5-methyltetrahydropteroyltriglutamate--homocysteine S-methyltransferase (EC 2.1.1.14). Genes: metE (SAMN05216386_1633, A0A1I5B283)
  5-methyltetrahydropteroyltri-L-glutamate + L-homocysteine = tetrahydropteroyltri-L-glutamate + L-methionine [RHEA:21196]

Sub-pathway: L-methionine from L-homocysteine (MetH route)
Step 1 of 1: methionine synthase (EC 2.1.1.13). Genes: SAMN05216386_2550 (A0A1I5E8A1)
  (6S)-5-methyl-5,6,7,8-tetrahydrofolate + L-homocysteine = (6S)-5,6,7,8-tetrahydrofolate + L-methionine [RHEA:11172]

Not placed at a step:
Other members. Genes: SAMN05216386_0864 (A0A1I4YSH9)
